(R)-mevalonate biosynthesis in Aspergillus ochraceoroseus

Class: Metabolic intermediate biosynthesis. Proteins placed by automatic annotation (unreviewed entries).

Sub-pathway: (R)-mevalonate from acetyl-CoA
Step 3 of 3: hydroxymethylglutaryl-CoA reductase (NADPH) (EC 1.1.1.34). Genes: AOCH_006943 (A0A0F8VEI2)
  (R)-mevalonate + 2 NADP(+) + CoA = (3S)-3-hydroxy-3-methylglutaryl-CoA + 2 NADPH + 2 H(+) [RHEA:15989]
